Glutamate metabolism in Alicyclobacillus ferrooxydans TC 34
Subsystem of EMBL GEMs Alicyclobacillus ferrooxydans TC 34, a genome-scale metabolic model of Alicyclobacillus ferrooxydans TC 34. It holds 3 reactions and 5 genes.
The model file names no subsystems; reactions are grouped by the subsystem or pathway that their identifiers have in BiGG, VMH, KEGG or MetaCyc, so a group may be only a fragment of its pathway.

- ATP + L-Glutamate + Ammonium -> ADP + L-Glutamine + H+ + Phosphate in the cytosol. Glutamine synthetase (EC 6.3.1.2), encoded by WP_054970033.1 or WP_054971072.1 or WP_054971500.1.
- L-Glutamate + H+ -> 4-Aminobutanoate + CO2 in the cytosol. Glutamate Decarboxylase (EC 4.1.1.15), encoded by WP_083485906.1.
- L-Glutamate + H2O + Nicotinamide adenine dinucleotide -> 2-Oxoglutarate + H+ + Nicotinamide adenine dinucleotide - reduced + Ammonium in the cytosol. Glutamate dehydrogenase  NAD (EC 1.4.1.4), encoded by WP_054969421.1.